# Lus10003740.g targets (part 2 of 3)

Organism: Linum usitatissimum
Source: PlantRegMap
Method: promoter scan with the factor's binding motif, no further support

Genes with the motif in their promoter, continued:
Lus10028914.g, Lus10015747.g, Lus10009891.g, Lus10003959.g, Lus10022308.g, Lus10025516.g, Lus10019458.g, Lus10013417.g, Lus10037710.g, Lus10041449.g, Lus10026714.g, Lus10011441.g, Lus10022646.g, Lus10032978.g, Lus10026098.g, Lus10011567.g, Lus10024914.g, Lus10037099.g, Lus10004267.g, Lus10020777.g, Lus10040467.g, Lus10005104.g, Lus10015327.g, Lus10042604.g, Lus10040111.g,
Lus10037454.g, Lus10032035.g, Lus10024499.g, Lus10012884.g, Lus10032780.g, Lus10033447.g, Lus10037201.g, Lus10024712.g, Lus10041939.g, Lus10026001.g, Lus10041174.g, Lus10037756.g, Lus10039781.g, Lus10015014.g, Lus10024295.g, Lus10038572.g, Lus10015104.g, Lus10010684.g, Lus10031783.g, Lus10018167.g, Lus10024032.g, Lus10009994.g, Lus10009878.g, Lus10000093.g, Lus10020672.g,
Lus10020864.g, Lus10033563.g, Lus10007450.g, Lus10039768.g, Lus10012166.g, Lus10017844.g, Lus10001111.g, Lus10019299.g, Lus10012911.g, Lus10013977.g, Lus10035088.g, Lus10039857.g, Lus10026876.g, Lus10013691.g, Lus10007865.g, Lus10028803.g, Lus10022746.g, Lus10037863.g, Lus10037202.g, Lus10041163.g, Lus10025274.g, Lus10030747.g, Lus10034312.g, Lus10019646.g, Lus10019490.g,
Lus10001192.g, Lus10040726.g, Lus10009054.g, Lus10028356.g, Lus10000462.g, Lus10015556.g, Lus10038820.g, Lus10010086.g, Lus10007397.g, Lus10001822.g, Lus10042268.g, Lus10012529.g, Lus10012535.g, Lus10041862.g, Lus10025366.g, Lus10043047.g, Lus10000679.g, Lus10024160.g, Lus10004889.g, Lus10023912.g, Lus10007353.g, Lus10018415.g, Lus10039897.g, Lus10027211.g, Lus10010516.g,
Lus10042008.g, Lus10023468.g, Lus10020210.g, Lus10019666.g, Lus10011553.g, Lus10013848.g, Lus10020886.g, Lus10043341.g, Lus10009084.g, Lus10031317.g, Lus10024824.g, Lus10027282.g, Lus10020772.g, Lus10009744.g, Lus10020921.g, Lus10023394.g, Lus10023950.g, Lus10006795.g, Lus10015247.g, Lus10043126.g, Lus10023203.g, Lus10009801.g, Lus10042692.g, Lus10039791.g, Lus10024975.g,
Lus10018927.g, Lus10008390.g, Lus10019046.g, Lus10023699.g, Lus10019295.g, Lus10009373.g, Lus10036062.g, Lus10016603.g, Lus10027904.g, Lus10025788.g, Lus10036035.g, Lus10005818.g, Lus10030970.g, Lus10034845.g, Lus10039294.g, Lus10017615.g, Lus10005975.g, Lus10031377.g, Lus10003344.g, Lus10012224.g, Lus10016447.g, Lus10023490.g, Lus10016630.g, Lus10003317.g, Lus10002549.g,
Lus10039596.g, Lus10003826.g, Lus10005893.g, Lus10003104.g, Lus10009227.g, Lus10021411.g, Lus10022405.g, Lus10001934.g, Lus10036306.g, Lus10008871.g, Lus10003371.g, Lus10039872.g, Lus10001786.g, Lus10025469.g, Lus10038073.g, Lus10012814.g, Lus10030042.g, Lus10039311.g, Lus10012605.g, Lus10023512.g, Lus10004172.g, Lus10019822.g, Lus10035411.g, Lus10025574.g, Lus10021592.g,
Lus10008893.g, Lus10004731.g, Lus10013967.g, Lus10039720.g, Lus10018007.g, Lus10001695.g, Lus10012220.g, Lus10016797.g, Lus10026271.g, Lus10032344.g, Lus10005460.g, Lus10043479.g, Lus10008166.g, Lus10008025.g, Lus10038617.g, Lus10028178.g, Lus10020964.g, Lus10028923.g, Lus10000967.g, Lus10015864.g, Lus10013679.g, Lus10003524.g, Lus10008279.g, Lus10003164.g, Lus10006670.g,
Lus10031972.g, Lus10028035.g, Lus10010256.g, Lus10014236.g, Lus10005724.g, Lus10025771.g, Lus10014552.g, Lus10021393.g, Lus10031387.g, Lus10040769.g, Lus10019644.g, Lus10019842.g, Lus10031248.g, Lus10026372.g, Lus10036766.g, Lus10007503.g, Lus10027863.g, Lus10004978.g, Lus10020380.g, Lus10028419.g, Lus10024961.g, Lus10034471.g, Lus10007867.g, Lus10023719.g, Lus10036526.g,
Lus10023201.g, Lus10033630.g, Lus10022931.g, Lus10010024.g, Lus10008990.g, Lus10036762.g, Lus10015719.g, Lus10026094.g, Lus10018853.g, Lus10004201.g, Lus10039471.g, Lus10023590.g, Lus10020781.g, Lus10014106.g, Lus10027490.g, Lus10011383.g, Lus10026140.g, Lus10014534.g, Lus10020183.g, Lus10021197.g, Lus10005242.g, Lus10019821.g, Lus10038185.g, Lus10009115.g, Lus10014371.g,
Lus10008951.g, Lus10030248.g, Lus10016056.g, Lus10039665.g, Lus10036948.g, Lus10011970.g, Lus10029216.g, Lus10037778.g, Lus10023003.g, Lus10009619.g, Lus10023762.g, Lus10028218.g, Lus10015767.g, Lus10033208.g, Lus10018945.g, Lus10012190.g, Lus10025070.g, Lus10042037.g, Lus10035930.g, Lus10021962.g, Lus10008101.g, Lus10009009.g, Lus10035387.g, Lus10004701.g, Lus10006395.g,
Lus10025087.g, Lus10030131.g, Lus10026924.g, Lus10043295.g, Lus10003806.g, Lus10032741.g, Lus10019547.g, Lus10026440.g, Lus10028858.g, Lus10027351.g, Lus10033428.g, Lus10023338.g, Lus10009645.g, Lus10023537.g, Lus10021131.g, Lus10022724.g, Lus10026985.g, Lus10036476.g, Lus10000250.g, Lus10042681.g, Lus10042263.g, Lus10014617.g, Lus10041337.g, Lus10002481.g, Lus10008800.g,
Lus10017478.g, Lus10026582.g, Lus10014441.g, Lus10022933.g, Lus10038012.g, Lus10034291.g, Lus10013061.g, Lus10015281.g, Lus10027932.g, Lus10038303.g, Lus10033502.g, Lus10027276.g, Lus10020014.g, Lus10030470.g, Lus10026313.g, Lus10040193.g, Lus10012305.g, Lus10008702.g, Lus10030170.g, Lus10029431.g, Lus10039587.g, Lus10011608.g, Lus10010283.g, Lus10039599.g, Lus10000813.g,
Lus10040417.g, Lus10013497.g, Lus10005561.g, Lus10025657.g, Lus10009679.g, Lus10010794.g, Lus10041915.g, Lus10041543.g, Lus10012216.g, Lus10010470.g, Lus10016850.g, Lus10032439.g, Lus10015763.g, Lus10017074.g, Lus10038217.g, Lus10026604.g, Lus10029849.g, Lus10019401.g, Lus10035265.g, Lus10033645.g, Lus10031594.g, Lus10037947.g, Lus10010025.g, Lus10039381.g, Lus10002862.g,
Lus10003898.g, Lus10020839.g, Lus10032513.g, Lus10024248.g, Lus10005924.g, Lus10010854.g, Lus10026918.g, Lus10024565.g, Lus10035570.g, Lus10020749.g, Lus10041493.g, Lus10009169.g, Lus10023303.g, Lus10021448.g, Lus10005904.g, Lus10030346.g, Lus10025514.g, Lus10012961.g, Lus10006671.g, Lus10007761.g, Lus10036057.g, Lus10005296.g, Lus10016423.g, Lus10022740.g, Lus10039406.g,
Lus10032231.g, Lus10026055.g, Lus10023238.g, Lus10018582.g, Lus10035148.g, Lus10017202.g, Lus10038003.g, Lus10026192.g, Lus10012129.g, Lus10018025.g, Lus10028748.g, Lus10019907.g, Lus10000463.g, Lus10013656.g, Lus10038157.g, Lus10034726.g, Lus10018698.g, Lus10021551.g, Lus10034894.g, Lus10008305.g, Lus10025670.g, Lus10029956.g, Lus10003744.g, Lus10028282.g, Lus10015969.g,
Lus10042147.g, Lus10007971.g, Lus10025331.g, Lus10038038.g, Lus10022399.g, Lus10026211.g, Lus10018897.g, Lus10001516.g, Lus10031683.g, Lus10022334.g, Lus10022445.g, Lus10010353.g, Lus10018823.g, Lus10023291.g, Lus10018131.g, Lus10036986.g, Lus10043447.g, Lus10034920.g, Lus10004751.g, Lus10032269.g, Lus10022780.g, Lus10030958.g, Lus10042514.g, Lus10001503.g, Lus10038942.g,
Lus10027552.g, Lus10024740.g, Lus10043005.g, Lus10007076.g, Lus10027393.g, Lus10009785.g, Lus10039112.g, Lus10039248.g, Lus10012717.g, Lus10041659.g, Lus10028001.g, Lus10042810.g, Lus10005316.g, Lus10018959.g, Lus10025303.g, Lus10032411.g, Lus10001542.g, Lus10028231.g, Lus10040447.g, Lus10016403.g, Lus10041002.g, Lus10005994.g, Lus10030229.g, Lus10010418.g, Lus10042030.g,
Lus10031257.g, Lus10006684.g, Lus10021707.g, Lus10026652.g, Lus10017341.g, Lus10032063.g, Lus10031234.g, Lus10001102.g, Lus10010286.g, Lus10032130.g, Lus10007776.g, Lus10001266.g, Lus10019619.g, Lus10001759.g, Lus10031954.g, Lus10014698.g, Lus10009309.g, Lus10039021.g, Lus10041148.g, Lus10037249.g, Lus10010509.g, Lus10031318.g, Lus10010231.g, Lus10011745.g, Lus10019249.g,
Lus10005107.g, Lus10011688.g, Lus10039571.g, Lus10025988.g, Lus10014945.g, Lus10031194.g, Lus10034543.g, Lus10041407.g, Lus10033325.g, Lus10021339.g, Lus10010518.g, Lus10028580.g, Lus10015050.g, Lus10020655.g, Lus10027036.g, Lus10028283.g, Lus10005165.g, Lus10035678.g, Lus10031924.g, Lus10034784.g, Lus10043394.g, Lus10034275.g, Lus10029162.g, Lus10032190.g, Lus10008299.g,
Lus10018199.g, Lus10016928.g, Lus10005531.g, Lus10027532.g, Lus10011338.g, Lus10020550.g, Lus10004746.g, Lus10039973.g, Lus10041384.g, Lus10022647.g, Lus10006779.g, Lus10030424.g, Lus10030429.g, Lus10011543.g, Lus10013437.g, Lus10042802.g, Lus10007659.g, Lus10005067.g, Lus10035164.g, Lus10042457.g, Lus10000514.g, Lus10028712.g, Lus10033754.g, Lus10028471.g, Lus10031824.g,
Lus10033991.g, Lus10009338.g, Lus10037286.g, Lus10016934.g, Lus10028495.g, Lus10015378.g, Lus10040038.g, Lus10023488.g, Lus10018731.g, Lus10014938.g, Lus10028025.g, Lus10034759.g, Lus10033570.g, Lus10018440.g, Lus10039721.g, Lus10033979.g, Lus10009336.g, Lus10031145.g, Lus10006874.g, Lus10005664.g, Lus10010521.g, Lus10026029.g, Lus10000405.g, Lus10034347.g, Lus10008908.g,
Lus10028983.g, Lus10011343.g, Lus10039752.g, Lus10034537.g, Lus10029220.g, Lus10038511.g, Lus10005120.g, Lus10038365.g, Lus10038738.g, Lus10031959.g, Lus10042886.g, Lus10014495.g, Lus10021611.g, Lus10017708.g, Lus10017622.g, Lus10028562.g, Lus10018258.g, Lus10030455.g, Lus10029944.g, Lus10009325.g, Lus10041703.g, Lus10015624.g, Lus10018223.g, Lus10017686.g, Lus10036357.g,
Lus10026988.g, Lus10032189.g, Lus10037072.g, Lus10041402.g, Lus10030763.g, Lus10027873.g, Lus10032405.g, Lus10031858.g, Lus10002654.g, Lus10013133.g, Lus10004804.g, Lus10031762.g, Lus10029995.g, Lus10029536.g, Lus10035090.g, Lus10032276.g, Lus10018242.g, Lus10035631.g, Lus10007468.g, Lus10025441.g, Lus10010053.g, Lus10015575.g, Lus10012725.g, Lus10010740.g, Lus10004917.g,
Lus10019928.g, Lus10021011.g, Lus10039816.g, Lus10030214.g, Lus10028111.g, Lus10020622.g, Lus10005069.g, Lus10023267.g, Lus10037673.g, Lus10025131.g, Lus10000312.g, Lus10040964.g, Lus10004325.g, Lus10029037.g, Lus10029366.g, Lus10008074.g, Lus10031240.g, Lus10003144.g, Lus10041883.g, Lus10012565.g, Lus10002185.g, Lus10012132.g, Lus10019678.g, Lus10025146.g, Lus10023876.g,
Lus10001806.g, Lus10006713.g, Lus10017834.g, Lus10034276.g, Lus10016833.g, Lus10038256.g, Lus10013520.g, Lus10027424.g, Lus10036390.g, Lus10020560.g, Lus10035607.g, Lus10001073.g, Lus10007906.g, Lus10008863.g, Lus10018061.g, Lus10004463.g, Lus10038088.g, Lus10015222.g, Lus10037084.g, Lus10018325.g, Lus10018050.g, Lus10001540.g, Lus10007338.g, Lus10020651.g, Lus10000590.g,
Lus10019864.g, Lus10028480.g, Lus10038728.g, Lus10019007.g, Lus10011085.g, Lus10020877.g, Lus10018926.g, Lus10011183.g, Lus10018755.g, Lus10018488.g, Lus10034119.g, Lus10008261.g, Lus10004977.g, Lus10036671.g, Lus10011270.g, Lus10020023.g, Lus10000500.g, Lus10038882.g, Lus10028236.g, Lus10006623.g, Lus10034128.g, Lus10041709.g, Lus10036967.g, Lus10027492.g, Lus10006774.g,
Lus10020062.g, Lus10027868.g, Lus10025100.g, Lus10042517.g, Lus10004451.g, Lus10019444.g, Lus10020885.g, Lus10000239.g, Lus10025640.g, Lus10031519.g, Lus10002941.g, Lus10038528.g, Lus10027204.g, Lus10017395.g, Lus10029669.g, Lus10035538.g, Lus10004266.g, Lus10023228.g, Lus10015415.g, Lus10025177.g, Lus10008841.g, Lus10036650.g, Lus10019248.g, Lus10014616.g, Lus10005915.g,
Lus10003570.g, Lus10013850.g, Lus10028461.g, Lus10025985.g, Lus10011224.g, Lus10018439.g, Lus10032807.g, Lus10017075.g, Lus10020673.g, Lus10038886.g, Lus10024120.g, Lus10006929.g, Lus10029074.g, Lus10013593.g, Lus10003057.g, Lus10000645.g, Lus10003098.g, Lus10010446.g, Lus10026371.g, Lus10016141.g, Lus10028574.g, Lus10013461.g, Lus10026729.g, Lus10000773.g, Lus10000385.g,
Lus10026998.g, Lus10041925.g, Lus10031201.g, Lus10022868.g, Lus10036895.g, Lus10006450.g, Lus10016920.g, Lus10040343.g, Lus10030196.g, Lus10034349.g, Lus10030031.g, Lus10030203.g, Lus10004654.g, Lus10028165.g, Lus10025436.g, Lus10033523.g, Lus10043475.g, Lus10017626.g, Lus10027987.g, Lus10016645.g, Lus10029808.g, Lus10031571.g, Lus10015459.g, Lus10028399.g, Lus10039879.g,
Lus10016689.g, Lus10033446.g, Lus10025165.g, Lus10041656.g, Lus10012930.g, Lus10014752.g, Lus10015727.g, Lus10001314.g, Lus10010837.g, Lus10024506.g, Lus10023973.g, Lus10034177.g, Lus10030199.g, Lus10018402.g, Lus10042178.g, Lus10009610.g, Lus10022542.g, Lus10034643.g, Lus10005967.g, Lus10037343.g, Lus10017163.g, Lus10035332.g, Lus10016143.g, Lus10040418.g, Lus10009719.g,
Lus10007735.g, Lus10022444.g, Lus10010999.g, Lus10006653.g, Lus10024146.g, Lus10019700.g, Lus10038890.g, Lus10001082.g, Lus10005778.g, Lus10008937.g, Lus10002636.g, Lus10027031.g, Lus10034316.g, Lus10034995.g, Lus10037071.g, Lus10028806.g, Lus10012726.g, Lus10043136.g, Lus10043277.g, Lus10001052.g, Lus10013515.g, Lus10005537.g, Lus10014125.g, Lus10012527.g, Lus10016750.g,
Lus10005088.g, Lus10029832.g, Lus10011881.g, Lus10005953.g, Lus10022507.g, Lus10029938.g, Lus10032232.g, Lus10005392.g, Lus10028388.g, Lus10025890.g, Lus10026318.g, Lus10032508.g, Lus10004622.g, Lus10009588.g, Lus10021840.g, Lus10018086.g, Lus10021542.g, Lus10012886.g, Lus10017001.g, Lus10015068.g, Lus10010416.g, Lus10004095.g, Lus10014634.g, Lus10032099.g, Lus10010087.g,
Lus10028627.g, Lus10005455.g, Lus10020395.g, Lus10041566.g, Lus10013186.g, Lus10020478.g, Lus10015030.g, Lus10005989.g, Lus10042102.g, Lus10039618.g, Lus10039322.g, Lus10021713.g, Lus10034417.g, Lus10009892.g, Lus10016522.g, Lus10025724.g, Lus10041079.g, Lus10029574.g, Lus10027809.g, Lus10004216.g, Lus10020301.g, Lus10011628.g, Lus10009451.g, Lus10023896.g, Lus10008879.g,
Lus10020090.g, Lus10041745.g, Lus10022951.g, Lus10015291.g, Lus10006224.g, Lus10001978.g, Lus10020674.g, Lus10031726.g, Lus10033893.g, Lus10001948.g, Lus10004159.g, Lus10016980.g, Lus10019876.g, Lus10002298.g, Lus10011940.g, Lus10015944.g, Lus10039867.g, Lus10010789.g, Lus10021075.g, Lus10002210.g, Lus10019302.g, Lus10026749.g, Lus10004583.g, Lus10016736.g, Lus10034998.g,
Lus10026342.g, Lus10037293.g, Lus10011246.g, Lus10015922.g, Lus10011062.g, Lus10030720.g, Lus10000258.g, Lus10030883.g, Lus10011138.g, Lus10026275.g, Lus10021903.g, Lus10006817.g, Lus10004507.g, Lus10032416.g, Lus10014775.g, Lus10015265.g, Lus10006131.g, Lus10013874.g, Lus10025291.g, Lus10010241.g, Lus10003958.g, Lus10037533.g, Lus10030679.g, Lus10015511.g, Lus10014001.g,
Lus10005816.g, Lus10017041.g, Lus10040428.g, Lus10026819.g, Lus10011521.g, Lus10022658.g, Lus10023344.g, Lus10034156.g, Lus10036343.g, Lus10002707.g, Lus10041350.g, Lus10009963.g, Lus10009493.g, Lus10016464.g, Lus10026653.g, Lus10029057.g, Lus10013150.g, Lus10019252.g, Lus10007412.g, Lus10028985.g, Lus10043137.g, Lus10017036.g, Lus10026548.g, Lus10017900.g, Lus10022381.g,
Lus10008842.g, Lus10037403.g, Lus10005152.g, Lus10042500.g, Lus10024497.g, Lus10032523.g, Lus10009685.g, Lus10042536.g, Lus10034681.g, Lus10000624.g, Lus10014892.g, Lus10001835.g, Lus10041533.g, Lus10002454.g, Lus10003948.g, Lus10027169.g, Lus10015284.g, Lus10022659.g, Lus10009972.g, Lus10020319.g, Lus10010984.g, Lus10010194.g, Lus10040006.g, Lus10033948.g, Lus10027321.g,
Lus10015652.g, Lus10012159.g, Lus10037956.g, Lus10024050.g, Lus10039722.g, Lus10038001.g, Lus10014352.g, Lus10011368.g, Lus10019251.g, Lus10015004.g, Lus10025941.g, Lus10025672.g, Lus10009080.g, Lus10000499.g, Lus10028866.g, Lus10032191.g, Lus10016100.g, Lus10037163.g, Lus10008501.g, Lus10030748.g, Lus10024113.g, Lus10015480.g, Lus10006968.g, Lus10037107.g, Lus10008666.g,
Lus10002534.g, Lus10036188.g, Lus10041274.g, Lus10007520.g, Lus10015353.g, Lus10013119.g, Lus10036088.g, Lus10040780.g, Lus10019348.g, Lus10011022.g, Lus10021066.g, Lus10026566.g, Lus10041805.g, Lus10000897.g, Lus10041100.g, Lus10002087.g, Lus10026475.g, Lus10041182.g, Lus10039714.g, Lus10042320.g, Lus10035554.g, Lus10022458.g, Lus10019902.g, Lus10022898.g, Lus10032692.g,
Lus10040881.g, Lus10039717.g, Lus10011510.g, Lus10006493.g, Lus10010538.g, Lus10037512.g, Lus10007291.g, Lus10006339.g, Lus10018622.g, Lus10003702.g, Lus10002678.g, Lus10019853.g, Lus10043468.g, Lus10028210.g, Lus10017422.g, Lus10028791.g, Lus10005489.g, Lus10001466.g, Lus10000875.g, Lus10015138.g, Lus10005691.g, Lus10005212.g, Lus10026020.g, Lus10014017.g, Lus10035862.g,
Lus10040152.g, Lus10020516.g, Lus10006233.g, Lus10007652.g, Lus10043258.g, Lus10007655.g, Lus10039864.g, Lus10006385.g, Lus10036776.g, Lus10003525.g, Lus10032170.g, Lus10027493.g, Lus10021582.g, Lus10027364.g, Lus10006616.g, Lus10006143.g, Lus10028963.g, Lus10042702.g, Lus10023673.g, Lus10034090.g, Lus10006791.g, Lus10038214.g, Lus10035865.g, Lus10035144.g, Lus10006091.g,
Lus10013956.g, Lus10042679.g, Lus10014238.g, Lus10018077.g, Lus10028446.g, Lus10002281.g, Lus10027706.g, Lus10005571.g, Lus10005118.g, Lus10012638.g, Lus10032450.g, Lus10023757.g, Lus10037070.g, Lus10017476.g, Lus10021415.g, Lus10035336.g, Lus10013191.g, Lus10038083.g, Lus10022597.g, Lus10020482.g, Lus10041157.g, Lus10010114.g, Lus10021064.g, Lus10043446.g, Lus10008631.g,
Lus10002384.g, Lus10023626.g, Lus10007521.g, Lus10001839.g, Lus10028662.g, Lus10012580.g, Lus10023830.g, Lus10038350.g, Lus10007861.g, Lus10009538.g, Lus10043377.g, Lus10040823.g, Lus10026302.g, Lus10009684.g, Lus10003330.g, Lus10015818.g, Lus10004228.g, Lus10033989.g, Lus10031422.g, Lus10007883.g, Lus10037526.g, Lus10007858.g, Lus10031196.g, Lus10028385.g, Lus10027215.g,
Lus10020636.g, Lus10016554.g, Lus10016462.g, Lus10007394.g, Lus10037182.g, Lus10041922.g, Lus10027842.g, Lus10036496.g, Lus10029430.g, Lus10019757.g, Lus10037493.g, Lus10028751.g, Lus10012765.g, Lus10018359.g, Lus10037774.g, Lus10030606.g, Lus10000953.g, Lus10007581.g, Lus10009983.g, Lus10019244.g, Lus10010348.g, Lus10019913.g, Lus10018006.g, Lus10010972.g, Lus10037779.g,
Lus10032836.g, Lus10026450.g, Lus10023999.g, Lus10002621.g, Lus10030547.g, Lus10007409.g, Lus10031021.g, Lus10042183.g, Lus10011765.g, Lus10002424.g, Lus10016937.g, Lus10040177.g, Lus10012146.g, Lus10017436.g, Lus10041946.g, Lus10011580.g, Lus10032704.g, Lus10031076.g, Lus10002406.g, Lus10014100.g, Lus10034757.g, Lus10029900.g, Lus10031434.g, Lus10018741.g, Lus10014812.g,
Lus10024969.g, Lus10018696.g, Lus10007578.g, Lus10007529.g, Lus10031875.g, Lus10019958.g, Lus10033689.g, Lus10001735.g, Lus10029877.g, Lus10035990.g, Lus10031532.g, Lus10037960.g, Lus10012237.g, Lus10037259.g, Lus10035512.g, Lus10040272.g, Lus10034006.g, Lus10034967.g, Lus10002872.g, Lus10004932.g, Lus10022701.g, Lus10005666.g, Lus10003020.g, Lus10004570.g, Lus10012283.g,
Lus10039759.g, Lus10037893.g, Lus10035588.g, Lus10004106.g, Lus10021196.g, Lus10027952.g, Lus10029591.g, Lus10042021.g, Lus10033076.g, Lus10030523.g, Lus10023286.g, Lus10025671.g, Lus10023205.g, Lus10038634.g, Lus10020950.g, Lus10036682.g, Lus10020606.g, Lus10004279.g, Lus10020754.g, Lus10000305.g, Lus10043155.g, Lus10024530.g, Lus10039271.g, Lus10030186.g, Lus10017991.g,
Lus10018564.g, Lus10033798.g, Lus10041968.g, Lus10003258.g, Lus10037491.g, Lus10019038.g, Lus10034045.g, Lus10009542.g, Lus10037188.g, Lus10008948.g, Lus10032128.g, Lus10021861.g, Lus10032939.g, Lus10024428.g, Lus10007585.g, Lus10042082.g, Lus10000628.g, Lus10020544.g, Lus10030376.g, Lus10006615.g, Lus10001672.g, Lus10034151.g, Lus10038906.g, Lus10019432.g, Lus10003742.g,
Lus10005056.g, Lus10003231.g, Lus10007913.g, Lus10005801.g, Lus10025975.g, Lus10024235.g, Lus10041214.g, Lus10041287.g, Lus10027947.g, Lus10011317.g, Lus10026148.g, Lus10010199.g, Lus10037460.g, Lus10028932.g, Lus10041811.g, Lus10007647.g, Lus10033352.g, Lus10025408.g, Lus10039305.g, Lus10033293.g, Lus10025211.g, Lus10015742.g, Lus10028657.g, Lus10006350.g, Lus10020488.g,
Lus10024586.g, Lus10008004.g, Lus10000390.g, Lus10001725.g, Lus10012272.g, Lus10026595.g, Lus10033620.g, Lus10031236.g, Lus10017493.g, Lus10037129.g, Lus10011195.g, Lus10004121.g, Lus10032594.g, Lus10029299.g, Lus10036652.g, Lus10038729.g, Lus10009969.g, Lus10035351.g, Lus10026389.g, Lus10026567.g, Lus10001947.g, Lus10010316.g, Lus10023367.g, Lus10010182.g, Lus10037919.g,
Lus10034127.g, Lus10041405.g, Lus10032077.g, Lus10005417.g, Lus10037273.g, Lus10020265.g, Lus10027403.g, Lus10010419.g, Lus10040889.g, Lus10015482.g, Lus10029994.g, Lus10027533.g, Lus10037056.g, Lus10039776.g, Lus10036980.g, Lus10037572.g, Lus10024275.g, Lus10003034.g, Lus10043288.g, Lus10042322.g, Lus10026220.g, Lus10027909.g, Lus10030212.g, Lus10031312.g, Lus10029099.g,
Lus10014928.g, Lus10003526.g, Lus10038498.g, Lus10042833.g, Lus10036957.g, Lus10033452.g, Lus10019967.g, Lus10037580.g, Lus10038100.g, Lus10010150.g, Lus10035937.g, Lus10031061.g, Lus10003872.g, Lus10013849.g, Lus10033513.g, Lus10035015.g, Lus10004615.g, Lus10010517.g, Lus10002960.g, Lus10019468.g, Lus10024186.g, Lus10016014.g, Lus10006672.g, Lus10043238.g, Lus10008257.g,
Lus10042031.g, Lus10028957.g, Lus10039047.g, Lus10034091.g, Lus10024517.g, Lus10012754.g, Lus10003906.g, Lus10042154.g, Lus10043438.g, Lus10017992.g, Lus10037468.g, Lus10027537.g, Lus10003589.g, Lus10033986.g, Lus10032799.g, Lus10026325.g, Lus10003322.g, Lus10007411.g, Lus10029651.g, Lus10018866.g, Lus10010806.g, Lus10018635.g, Lus10039818.g, Lus10030751.g, Lus10028520.g,
Lus10018699.g, Lus10019830.g, Lus10033702.g, Lus10012123.g, Lus10010445.g, Lus10015443.g, Lus10021384.g, Lus10023703.g, Lus10015406.g, Lus10009244.g, Lus10008729.g, Lus10002871.g, Lus10038746.g, Lus10038812.g, Lus10024344.g, Lus10006508.g, Lus10037141.g, Lus10002853.g, Lus10011153.g, Lus10027391.g, Lus10017809.g, Lus10005369.g, Lus10012995.g, Lus10033500.g, Lus10017397.g,
Lus10031325.g, Lus10035593.g, Lus10012835.g, Lus10031336.g, Lus10041780.g, Lus10028709.g, Lus10039775.g, Lus10018396.g, Lus10040553.g, Lus10016911.g, Lus10010107.g, Lus10013495.g, Lus10002305.g, Lus10041601.g, Lus10016419.g, Lus10029996.g, Lus10027853.g, Lus10018928.g, Lus10036556.g, Lus10031154.g, Lus10040678.g, Lus10024230.g, Lus10035567.g, Lus10002648.g, Lus10035449.g,
Lus10014998.g, Lus10036481.g, Lus10031620.g, Lus10016963.g, Lus10027971.g, Lus10035074.g, Lus10010342.g, Lus10000572.g, Lus10036064.g, Lus10004772.g, Lus10021717.g, Lus10038448.g, Lus10017264.g, Lus10010092.g, Lus10014210.g, Lus10023393.g, Lus10014444.g, Lus10023138.g, Lus10031839.g, Lus10008817.g, Lus10015678.g, Lus10027330.g, Lus10003399.g, Lus10021292.g, Lus10011860.g,
Lus10009022.g, Lus10025747.g, Lus10019506.g, Lus10030795.g, Lus10027931.g, Lus10001935.g, Lus10028615.g, Lus10000718.g, Lus10024488.g, Lus10027609.g, Lus10033020.g, Lus10024777.g, Lus10008684.g, Lus10035358.g, Lus10028591.g, Lus10012808.g, Lus10014092.g, Lus10027396.g, Lus10001894.g, Lus10028056.g, Lus10034397.g, Lus10027292.g, Lus10016967.g, Lus10018479.g, Lus10015549.g,
Lus10013938.g, Lus10025505.g, Lus10022033.g, Lus10029692.g, Lus10001587.g, Lus10023368.g, Lus10008605.g, Lus10026088.g, Lus10018560.g, Lus10015119.g, Lus10018051.g, Lus10026343.g, Lus10022123.g, Lus10023630.g, Lus10023846.g, Lus10030276.g, Lus10010938.g, Lus10030268.g, Lus10017529.g, Lus10012142.g, Lus10029420.g, Lus10027621.g, Lus10013870.g, Lus10022889.g, Lus10036594.g,
Lus10021884.g, Lus10009012.g, Lus10036213.g, Lus10031295.g, Lus10009093.g, Lus10027287.g, Lus10025258.g, Lus10035613.g, Lus10005295.g, Lus10006354.g, Lus10030500.g, Lus10036729.g, Lus10003969.g, Lus10015111.g, Lus10016048.g, Lus10036674.g, Lus10016009.g, Lus10027030.g, Lus10019816.g, Lus10000687.g, Lus10026905.g, Lus10014421.g, Lus10028794.g, Lus10019784.g, Lus10020103.g,
Lus10037404.g, Lus10031356.g, Lus10024848.g, Lus10014319.g, Lus10038758.g, Lus10030917.g, Lus10033722.g, Lus10012876.g, Lus10038971.g, Lus10021671.g, Lus10014471.g, Lus10002843.g, Lus10035378.g, Lus10037424.g, Lus10022862.g, Lus10004624.g, Lus10016788.g, Lus10003053.g, Lus10012700.g, Lus10001682.g, Lus10038977.g, Lus10027017.g, Lus10005821.g, Lus10029942.g, Lus10013352.g,
Lus10015015.g, Lus10021515.g, Lus10038432.g, Lus10022532.g, Lus10012896.g, Lus10010755.g, Lus10004071.g, Lus10015053.g, Lus10008002.g, Lus10043457.g, Lus10041361.g, Lus10011959.g, Lus10022173.g, Lus10018695.g, Lus10006819.g, Lus10030295.g, Lus10037255.g, Lus10000909.g, Lus10025738.g, Lus10034256.g, Lus10007294.g, Lus10013163.g, Lus10033059.g, Lus10025243.g, Lus10004860.g,
Lus10005078.g, Lus10034188.g, Lus10018819.g, Lus10004045.g, Lus10004454.g, Lus10027719.g, Lus10017245.g, Lus10002990.g, Lus10025856.g, Lus10011895.g, Lus10029398.g, Lus10027363.g, Lus10028177.g, Lus10035480.g, Lus10008782.g, Lus10034012.g, Lus10016657.g, Lus10022985.g, Lus10012000.g, Lus10032604.g, Lus10024505.g, Lus10043463.g, Lus10031502.g, Lus10009053.g, Lus10034271.g,
Lus10021622.g, Lus10036801.g, Lus10031735.g, Lus10032972.g, Lus10000410.g, Lus10021402.g, Lus10000610.g, Lus10029008.g, Lus10007716.g, Lus10032906.g, Lus10004861.g, Lus10030783.g, Lus10009368.g, Lus10018846.g, Lus10031769.g, Lus10002811.g, Lus10028746.g, Lus10020435.g, Lus10009642.g, Lus10025224.g, Lus10018712.g, Lus10041637.g, Lus10039977.g, Lus10032278.g, Lus10034781.g,
Lus10018155.g, Lus10031003.g, Lus10040960.g, Lus10018451.g, Lus10000670.g, Lus10027241.g, Lus10001312.g, Lus10026699.g, Lus10001474.g, Lus10003689.g, Lus10028815.g, Lus10029151.g, Lus10033264.g, Lus10017158.g, Lus10014463.g, Lus10017356.g, Lus10039152.g, Lus10012723.g, Lus10024965.g, Lus10015631.g, Lus10009180.g, Lus10029993.g, Lus10039119.g, Lus10022500.g, Lus10008906.g,
Lus10010667.g, Lus10022481.g, Lus10003154.g, Lus10024049.g, Lus10041928.g, Lus10035799.g, Lus10015274.g, Lus10006991.g, Lus10029455.g, Lus10016915.g, Lus10033056.g, Lus10032145.g, Lus10022783.g, Lus10008965.g, Lus10015796.g, Lus10039701.g, Lus10005330.g, Lus10035764.g, Lus10007166.g, Lus10006147.g, Lus10038739.g, Lus10029851.g, Lus10037376.g, Lus10034633.g, Lus10020517.g,
Lus10026043.g, Lus10042937.g, Lus10014185.g, Lus10032800.g, Lus10004327.g, Lus10014333.g, Lus10041591.g, Lus10006585.g, Lus10001294.g, Lus10028556.g, Lus10014704.g, Lus10016949.g, Lus10008080.g, Lus10032308.g, Lus10019303.g, Lus10018931.g, Lus10039823.g, Lus10029825.g, Lus10003159.g, Lus10010447.g, Lus10031381.g, Lus10007460.g, Lus10020693.g, Lus10019878.g, Lus10039793.g,
Lus10028531.g, Lus10039870.g, Lus10015568.g, Lus10037175.g, Lus10034416.g, Lus10039223.g, Lus10016155.g, Lus10038148.g, Lus10041607.g, Lus10002904.g, Lus10035578.g, Lus10031400.g, Lus10018509.g, Lus10002434.g, Lus10030164.g, Lus10024731.g, Lus10006507.g, Lus10036727.g, Lus10005923.g, Lus10043240.g, Lus10008274.g, Lus10021718.g, Lus10004079.g, Lus10012731.g, Lus10017246.g,
Lus10020934.g, Lus10024237.g, Lus10030690.g, Lus10034881.g, Lus10011235.g, Lus10008118.g, Lus10019107.g, Lus10039234.g, Lus10032935.g, Lus10000959.g, Lus10028054.g, Lus10027023.g, Lus10014636.g, Lus10033584.g, Lus10027480.g, Lus10021925.g, Lus10005352.g, Lus10020226.g, Lus10032382.g, Lus10042052.g, Lus10005011.g, Lus10035244.g, Lus10026388.g, Lus10000333.g, Lus10040608.g,
Lus10000972.g, Lus10010358.g, Lus10023972.g, Lus10012650.g, Lus10021886.g, Lus10001253.g, Lus10010032.g, Lus10031259.g, Lus10032504.g, Lus10028168.g, Lus10043471.g, Lus10042910.g, Lus10006249.g, Lus10019120.g, Lus10009716.g, Lus10002440.g, Lus10007445.g, Lus10036301.g, Lus10032417.g, Lus10013462.g, Lus10000284.g, Lus10022639.g, Lus10038375.g, Lus10043040.g, Lus10027301.g,
Lus10009611.g, Lus10041660.g, Lus10027972.g, Lus10027460.g, Lus10038894.g, Lus10041901.g, Lus10028284.g, Lus10027498.g, Lus10019114.g, Lus10003189.g, Lus10028097.g, Lus10040462.g, Lus10017563.g, Lus10042182.g, Lus10010284.g, Lus10005039.g, Lus10028037.g, Lus10007847.g, Lus10011645.g, Lus10018283.g, Lus10004695.g, Lus10033244.g, Lus10031347.g, Lus10017542.g, Lus10013354.g,
Lus10013321.g, Lus10028352.g, Lus10038403.g, Lus10039300.g, Lus10027108.g, Lus10036038.g, Lus10035749.g, Lus10039917.g, Lus10018103.g, Lus10025071.g, Lus10000563.g, Lus10013238.g, Lus10002099.g, Lus10015619.g, Lus10005451.g, Lus10017252.g, Lus10002479.g, Lus10029456.g, Lus10007741.g, Lus10021421.g, Lus10028197.g, Lus10037997.g, Lus10041657.g, Lus10022315.g, Lus10035207.g,
Lus10034840.g, Lus10023309.g, Lus10002202.g, Lus10031810.g, Lus10032080.g, Lus10042221.g, Lus10032516.g, Lus10038654.g, Lus10020071.g, Lus10028686.g, Lus10038060.g, Lus10013420.g, Lus10019242.g, Lus10022210.g, Lus10028255.g, Lus10007379.g, Lus10037396.g, Lus10014391.g, Lus10027990.g, Lus10039956.g, Lus10041343.g, Lus10040458.g, Lus10001004.g, Lus10026254.g, Lus10005766.g,
Lus10017998.g, Lus10013704.g, Lus10025149.g, Lus10035669.g, Lus10035247.g, Lus10033301.g, Lus10012061.g, Lus10030838.g, Lus10019104.g, Lus10008128.g, Lus10005041.g, Lus10041049.g, Lus10013325.g, Lus10027035.g, Lus10041718.g, Lus10023924.g, Lus10001628.g, Lus10009032.g, Lus10033654.g, Lus10013876.g, Lus10005140.g, Lus10001608.g, Lus10012434.g, Lus10040870.g, Lus10026059.g,
Lus10000710.g, Lus10000276.g, Lus10031672.g, Lus10037900.g, Lus10025630.g, Lus10033942.g, Lus10012114.g, Lus10040425.g, Lus10001937.g, Lus10039065.g, Lus10042067.g, Lus10021324.g, Lus10035791.g, Lus10027077.g, Lus10014850.g, Lus10001848.g, Lus10002953.g, Lus10043101.g, Lus10012321.g, Lus10014431.g, Lus10006050.g, Lus10037092.g, Lus10008345.g, Lus10013012.g, Lus10032623.g,
Lus10008856.g, Lus10033962.g, Lus10001676.g, Lus10043219.g, Lus10030034.g, Lus10005966.g, Lus10033518.g, Lus10008462.g, Lus10025605.g, Lus10034309.g, Lus10041526.g, Lus10027500.g, Lus10014045.g, Lus10043402.g, Lus10002186.g, Lus10031953.g, Lus10023350.g, Lus10038248.g, Lus10023077.g, Lus10003593.g, Lus10021288.g, Lus10042177.g, Lus10021998.g, Lus10036007.g, Lus10000235.g,
Lus10038997.g, Lus10041951.g, Lus10009378.g, Lus10028469.g, Lus10041802.g, Lus10009890.g, Lus10024276.g, Lus10030398.g, Lus10002764.g, Lus10008114.g, Lus10012218.g, Lus10031612.g, Lus10036708.g, Lus10017776.g, Lus10023667.g, Lus10021249.g, Lus10034815.g, Lus10032199.g, Lus10016101.g, Lus10031390.g, Lus10013193.g, Lus10040394.g, Lus10019201.g, Lus10011665.g, Lus10004155.g,
Lus10040353.g, Lus10034870.g, Lus10010200.g, Lus10029969.g, Lus10040451.g, Lus10003481.g, Lus10004660.g, Lus10011831.g, Lus10003003.g, Lus10037978.g, Lus10027587.g, Lus10004807.g, Lus10004442.g, Lus10021518.g, Lus10042142.g, Lus10037651.g, Lus10021469.g, Lus10036737.g, Lus10027618.g, Lus10035615.g, Lus10027385.g, Lus10025083.g, Lus10037340.g, Lus10012782.g, Lus10028497.g,
Lus10024025.g, Lus10017718.g, Lus10024226.g, Lus10007901.g, Lus10025651.g, Lus10019638.g, Lus10033511.g, Lus10030629.g, Lus10016676.g, Lus10010254.g, Lus10023378.g, Lus10027998.g, Lus10018194.g, Lus10013006.g, Lus10013002.g, Lus10025688.g, Lus10017495.g, Lus10039837.g, Lus10031346.g, Lus10031679.g, Lus10038410.g, Lus10015912.g, Lus10007092.g, Lus10019986.g, Lus10037115.g
